RNA processing > pre-RNA splicing > spliceosome-associated non-snRNP MOS4-associated complex (MAC) > core components > component MOS4
Beta vulgaris subsp. vulgaris, MapMan bin assignment (MapMan store resource 534)

Identifier: 16.1.3.1.1
Parent bin: RNA processing > pre-RNA splicing > spliceosome-associated non-snRNP MOS4-associated complex (MAC) > core components

Genes assigned to this bin (1):
- bv5_111990_ndko
